# Carbohydrate metabolism > oxidative pentose phosphate pathway > oxidative phase

Organism: Spirodela polyrhiza
Source: MapMan bin assignment (MapMan store resource 545)

Carbohydrate metabolism > oxidative pentose phosphate pathway > oxidative phase > glucose-6-phosphate dehydrogenase (4):
spipo20g0003700, spipo3g0075400, spipo4g0056800, spipo9g0015300

Carbohydrate metabolism > oxidative pentose phosphate pathway > oxidative phase > 6-phosphogluconolactonase (2):
- spipo2g0083200
- spipo11g0025100

Carbohydrate metabolism > oxidative pentose phosphate pathway > oxidative phase > 6-phosphogluconate dehydrogenase (3):
- spipo12g0014100
- spipo0g0029400
- spipo9g0029100

Identifier: 3.9.1
Parent bin: Carbohydrate metabolism > oxidative pentose phosphate pathway
Child terms with annotated genes: Carbohydrate metabolism > oxidative pentose phosphate pathway > oxidative phase > glucose-6-phosphate dehydrogenase (4); Carbohydrate metabolism > oxidative pentose phosphate pathway > oxidative phase > 6-phosphogluconolactonase (2); Carbohydrate metabolism > oxidative pentose phosphate pathway > oxidative phase > 6-phosphogluconate dehydrogenase (3)
